# External stimuli response > pathogen > effector-triggered immunity (ETI) network > EDS1-PAD4/SAG101 signalling heterodimers > component PAD4

Organism: Solanum lycopersicum
Source: MapMan bin assignment (MapMan store resource 539)

Genes assigned to this bin (1):
- LOC101257028 (lipase-like PAD4)

Identifier: 26.9.2.4.2
Parent bin: External stimuli response > pathogen > effector-triggered immunity (ETI) network > EDS1-PAD4/SAG101 signalling heterodimers
